A KEGG organism pathway
Organism: Galeopterus variegatus (Sunda flying lemur) (Eukaryotes > Animals > Mammals > Dermoptera)
Derived from the reference map by orthology, which does not show that the pathway is active here.

Interactions and regulation (reference wiring, genes placed by orthology)
- L-Leucine inhibits SESN2.
- SESN2 inhibits MIOS group (MIOS, SEH1L, WDR24, SEC13, 103581107 [SEH1], 103608651 [WDR59]).
- MIOS group inhibits DEPDC5/NPRL2/NPRL3.
- DEPDC5/NPRL2/NPRL3 inhibits RRAGA/RRAGB/103601699 [RRAGA_B].
- RRAGA/RRAGB/103601699 [RRAGA_B] binds RRAGC/RRAGD.
- L-Arginine inhibits CASTOR1.
- CASTOR1 inhibits MIOS group.
- CASTOR1 binds CASTOR2.
- SLC7A5 binds SLC3A2.
- AMP activates PRKAA1/PRKAA2.
- PRKAA1/PRKAA2 activates the complex of TSC1/TSC2 + TBC1D7 by phosphorylation.
- PRKAA1/PRKAA2 inhibits MTOR by phosphorylation.
- The complex of TSC1/TSC2 + TBC1D7 inhibits RHEB.
- RHEB activates MTOR.
- MTOR binds MLST8, TELO2, RPTOR and TTI1.
- MTOR activates CLIP1, GRB10, LPIN2/LPIN3/LPIN1 and RPS6KB2/RPS6KB1 by phosphorylation.
- MTOR inhibits ULK1 and EIF4EBP1 by phosphorylation.
- TELO2 binds TTI1.
- EIF4EBP1 inhibits EIF4E2/EIF4E1B/EIF4E.
- RPS6KB2/RPS6KB1 activates EIF4B and RPS6/103610692 [RP-S6e] by phosphorylation.
- The complex of STK11 + STRADA/STRADB + CAB39L/103604244 [CAB39] activates PRKAA1/PRKAA2 by phosphorylation.
- SLC38A9 activates LAMTOR1 group (LAMTOR1, LAMTOR2, LAMTOR3, LAMTOR4, LAMTOR5).
- LAMTOR1 group activates the complex of RRAGA/RRAGB/103601699 [RRAGA_B] + RRAGC/RRAGD.
- The complex of RRAGA/RRAGB/103601699 [RRAGA_B] + RRAGC/RRAGD activates MTOR.
- ATP6V1A group (ATP6V1A, ATP6V1B1, ATP6V1B2, ATP6V1C2, ATP6V1C1, ATP6V1D, ATP6V1E1, ATP6V1E2, ATP6V1F, ATP6V1G3, ATP6V1G1, ATP6V1G2, ATP6V1H, 103595270 [ATPeV1G]) activates LAMTOR1 group.
- FNIP1/FNIP2 binds FLCN.
- The complex of FLCN + FNIP1/FNIP2 activates the complex of RRAGA/RRAGB/103601699 [RRAGA_B] + RRAGC/RRAGD.
- SKP2 inhibits RRAGA/RRAGB/103601699 [RRAGA_B] by ubiquitination.
- RNF152 inhibits RRAGA/RRAGB/103601699 [RRAGA_B] by ubiquitination.
- WNT1 group (WNT1, WNT2B, WNT2, WNT3, WNT5B, WNT5A, WNT6, WNT7A, WNT7B, WNT8B, WNT8A, WNT9B, WNT9A, WNT10B, WNT10A, WNT11, WNT16, 103605695 [WNT3], 103598980 [WNT4], 103607489 [WNT9]) activates the complex of FZD1 group (FZD1, FZD7, FZD2, FZD3, FZD4, FZD5, FZD6, FZD9, FZD10) + LRP5/LRP6.
- The complex of FZD1 group + LRP5/LRP6 activates DVL2/DVL3/DVL1.
- DVL2/DVL3/DVL1 inhibits GSK3B.
- GSK3B activates the complex of TSC1/TSC2 + TBC1D7 by phosphorylation.
- TNF activates TNFRSF1A.
- TNFRSF1A activates IKBKB.
- IKBKB inhibits the complex of TSC1/TSC2 + TBC1D7 by phosphorylation.
- FZD1 group binds LRP5/LRP6.
- DDIT4 activates the complex of TSC1/TSC2 + TBC1D7.
- 103597978 [DEPTOR] inhibits MTOR.
- PTEN inhibits Phosphatidylinositol-3,4,5-trisphosphate by phosphorylation.
- Phosphatidylinositol-3,4,5-trisphosphate activates PDPK1.
- PDPK1 activates AKT3 group (AKT3, AKT1, AKT2, 103605698 [AKT]) by phosphorylation.
- AKT3 group activates CHUK.
- AKT3 group inhibits 103606300 [AKT1S1]/103607895 [AKT1S1] and the complex of TSC1/TSC2 + TBC1D7 by phosphorylation.
- 103606300 [AKT1S1]/103607895 [AKT1S1] inhibits RPTOR and MTOR.
- CHUK activates MTOR by phosphorylation.
- MTOR binds RICTOR.
- MTOR activates RHOA, PRKCA group (PRKCA, PRKCB, PRKCG, 103583388 [PRKCG]) and SGK1 by phosphorylation.
- RICTOR binds MAPKAP1 and PRR5/PRR5L.
- IGF1 activates IGF1R/103604564 [INSR].
- IGF1R/103604564 [INSR] activates GRB2 and IRS1.
- GRB2 activates SOS2.
- SOS2 activates HRAS/KRAS/NRAS.
- HRAS/KRAS/NRAS activates BRAF/RAF1.
- BRAF/RAF1 activates MAP2K1/MAP2K2 by phosphorylation.
- MAP2K1/MAP2K2 activates MAPK1/MAPK3 by phosphorylation.
- MAPK1/MAPK3 activates RPS6KA3 group (RPS6KA3, RPS6KA6, RPS6KA1, 103598337 [RPS6KA]) by phosphorylation.
- MAPK1/MAPK3 inhibits the complex of TSC1/TSC2 + TBC1D7 by phosphorylation.
- RPS6KA3 group inhibits the complex of TSC1/TSC2 + TBC1D7 by phosphorylation.
- IRS1 activates PIK3CD group (PIK3CD, PIK3CA, PIK3CB, PIK3R3, PIK3R2, PIK3R1) by phosphorylation.
- PIK3CD group activates Phosphatidylinositol-3,4,5-trisphosphate.
- PIK3CD group activates MTOR by phosphorylation.
- GRB10 inhibits IGF1R/103604564 [INSR].
- RPS6KB2/RPS6KB1 inhibits IRS1 by phosphorylation.

Genes
- WNT2B (103593776): protein Wnt-2b [K00182]
- WNT2 (103597215): protein Wnt-2 [K00182]
- WNT3 (103597574): proto-oncogene Wnt-3 [K00312]
- 103605695: wingless-type MMTV integration site family, member 3 [K00312]
- 103598980: wingless-type MMTV integration site family, member 4 [K00408]
- WNT5B (103590234): protein Wnt-5b [K00444]
- WNT5A (103597246): protein Wnt-5a isoform X1 [K00444]
- WNT6 (103600246): protein Wnt-6 isoform X1 [K00445]
- WNT7A (103590674): protein Wnt-7a [K00572]
- WNT7B (103609951): protein Wnt-7b [K00572]
- WNT8B (103588804): protein Wnt-8b [K00714]
- WNT8A (103605402): protein Wnt-8a [K00714]
- PIK3CD (103586572): phosphatidylinositol 4,5-bisphosphate 3-kinase catalytic subunit delta isoform isoform X1 [K00922; EC 2.7.1.153]
- PIK3CA (103586784): phosphatidylinositol 4,5-bisphosphate 3-kinase catalytic subunit alpha isoform [K00922; EC 2.7.1.153]
- PIK3CB (103587883): phosphatidylinositol 4,5-bisphosphate 3-kinase catalytic subunit beta isoform [K00922; EC 2.7.1.153]
- WNT9B (103597576): protein Wnt-9b [K01064]
- WNT9A (103605697): protein Wnt-9a [K01064]
- 103607489: wingless-type MMTV integration site family, member 9 [K01064]
- PTEN (103592918): phosphatidylinositol 3,4,5-trisphosphate 3-phosphatase and dual-specificity protein phosphatase PTEN [K01110; EC 3.1.3.16, 3.1.3.48, 3.1.3.67]
- WNT10B (103588855): protein Wnt-10b [K01357]
- WNT10A (103600247): protein Wnt-10a [K01357]
- WNT11 (103590450): protein Wnt-11 [K01384]
- WNT16 (103605007): protein Wnt-16 isoform X1 [K01558]
- ATP6V1H (103589961): V-type proton ATPase subunit H [K02144]
- ATP6V1A (103596458): V-type proton ATPase catalytic subunit A isoform X1 [K02145; EC 7.1.2.2]
- ATP6V1B1 (103594440): V-type proton ATPase subunit B, kidney isoform [K02147]
- ATP6V1B2 (103600758): V-type proton ATPase subunit B, brain isoform [K02147]
- ATP6V1C2 (103590018): V-type proton ATPase subunit C 2 [K02148]
- ATP6V1C1 (103593148): V-type proton ATPase subunit C 1 [K02148]
- ATP6V1D (103593353): V-type proton ATPase subunit D [K02149]
- ATP6V1E1 (103594926): V-type proton ATPase subunit E 1 [K02150]
- ATP6V1E2 (103596729): V-type proton ATPase subunit E 2 isoform X1 [K02150]
- ATP6V1F (103590990): V-type proton ATPase subunit F [K02151]
- ATP6V1G3 (103582193): V-type proton ATPase subunit G 3 isoform X1 [K02152]
- 103595270: V-type H+-transporting ATPase subunit G [K02152]
- ATP6V1G1 (103596704): V-type proton ATPase subunit G 1 [K02152]
- ATP6V1G2 (103606061): V-type proton ATPase subunit G 2 [K02152]
- FZD2 (103595017): frizzled-2 [K02235]
- FZD3 (103604077): frizzled-3 [K02329]
- DVL2 (103591440): segment polarity protein dishevelled homolog DVL-2 [K02353]
- DVL3 (103593898): segment polarity protein dishevelled homolog DVL-3 isoform X1 [K02353]
- DVL1 (103594862): segment polarity protein dishevelled homolog DVL-1 [K02353]
- FZD4 (103590315): frizzled-4 [K02354]
- FZD5 (103586698): frizzled-5 [K02375]
- FZD6 (103594788): frizzled-6 [K02376]
- FZD1 (103596055): frizzled-1 [K02432]
- FZD7 (103597620): LOW QUALITY PROTEIN: frizzled-7 [K02432]
- PIK3R3 (103585463): LOW QUALITY PROTEIN: phosphatidylinositol 3-kinase regulatory subunit gamma [K02649]
- PIK3R2 (103593683): phosphatidylinositol 3-kinase regulatory subunit beta [K02649]
- PIK3R1 (103608454): phosphatidylinositol 3-kinase regulatory subunit alpha isoform X1 [K02649]
- PRKCA (103599847): protein kinase C alpha type [K02677; EC 2.7.11.13]
- HRAS (103610513): GTPase HRas isoform X1 [K02833]
- FZD9 (103596654): frizzled-9 [K02842]
- FZD10 (103596735): frizzled-10 [K02842]
- RPS6 (103600490): 40S ribosomal protein S6 isoform X1 [K02991]
- 103610692: LOW QUALITY PROTEIN: 40S ribosomal protein S6-like [K02991]
- LRP5 (103588008): low-density lipoprotein receptor-related protein 5 [K03068]
- LRP6 (103594136): low-density lipoprotein receptor-related protein 6 [K03068]
- GSK3B (103595392): glycogen synthase kinase-3 beta isoform X1 [K03083; EC 2.7.11.26]
- SOS2 (103589434): son of sevenless homolog 2 isoform X1 [K03099]
- TNF (103592383): tumor necrosis factor [K03156]
- TNFRSF1A (103605365): tumor necrosis factor receptor superfamily member 1A [K03158]
- WNT1 (103588854): proto-oncogene Wnt-1 [K03209]
- EIF4B (103592215): translation initiation factor 4B [K03258]
- EIF4E2 (103595902): translation initiation factor 4E [K03259]
- EIF4E1B (103600635): translation initiation factor 4E [K03259]
- EIF4E (103606792): translation initiation factor 4E [K03259]
- SKP2 (103597559): S-phase kinase-associated protein 2 isoform X1 [K03875]
- GRB2 (103585172): growth factor receptor-bound protein 2 [K04364]
- BRAF (103596180): serine/threonine-protein kinase B-raf isoform X1 [K04365; EC 2.7.11.1]
- RAF1 (103590618): RAF proto-oncogene serine/threonine-protein kinase [K04366; EC 2.7.11.1]
- MAP2K1 (103596129): dual specificity mitogen-activated protein kinase kinase 1 [K04368; EC 2.7.12.2]
- MAP2K2 (103600170): dual specificity mitogen-activated protein kinase kinase 2 isoform X1 [K04369; EC 2.7.12.2]
- LAMTOR3 (103600693): ragulator complex protein LAMTOR3 isoform X1 [K04370]
- MAPK1 (103592192): mitogen-activated protein kinase 1 [K04371; EC 2.7.11.24]
- MAPK3 (103600324): mitogen-activated protein kinase 3 [K04371; EC 2.7.11.24]
- RPS6KA3 (103590810): ribosomal protein S6 kinase alpha-3 [K04373; EC 2.7.11.1]
- 103598337: ribosomal protein S6 kinase alpha-2 [K04373; EC 2.7.11.1]
- RPS6KA6 (103601216): ribosomal protein S6 kinase alpha-6 isoform X1 [K04373; EC 2.7.11.1]
- RPS6KA1 (103601761): ribosomal protein S6 kinase alpha-1 [K04373; EC 2.7.11.1]
- AKT3 (103590279): RAC-gamma serine/threonine-protein kinase [K04456; EC 2.7.11.1]
- AKT1 (103596384): RAC-alpha serine/threonine-protein kinase [K04456; EC 2.7.11.1]
- AKT2 (103598325): RAC-beta serine/threonine-protein kinase isoform X1 [K04456; EC 2.7.11.1]
- 103605698: RAC-gamma serine/threonine-protein kinase-like [K04456; EC 2.7.11.1]
- CHUK (103588798): inhibitor of nuclear factor kappa-B kinase subunit alpha [K04467; EC 2.7.11.10]
- RHOA (103584948): transforming protein RhoA [K04513]
- 103604564: insulin receptor [K04527; EC 2.7.10.1]
- RPS6KB2 (103589982): ribosomal protein S6 kinase beta-2 isoform X1 [K04688; EC 2.7.11.1]
- RPS6KB1 (103595380): ribosomal protein S6 kinase beta-1 isoform X1 [K04688; EC 2.7.11.1]
- IGF1R (103595208): insulin-like growth factor 1 receptor isoform X1 [K05087; EC 2.7.10.1]
- IGF1 (103601524): insulin-like growth factor I isoform X1 [K05459]
- PDPK1 (103585343): 3-phosphoinositide-dependent protein kinase 1 isoform X1 [K06276; EC 2.7.11.1]
- SLC3A2 (103591104): 4F2 cell-surface antigen heavy chain [K06519]
- PRKAA1 (103585844): 5'-AMP-activated protein kinase catalytic subunit alpha-1 [K07198; EC 2.7.11.31]
- PRKAA2 (103603598): 5'-AMP-activated protein kinase catalytic subunit alpha-2 [K07198; EC 2.7.11.31]
- MTOR (103601062): serine/threonine-protein kinase mTOR isoform X1 [K07203; EC 2.7.11.1]
- RPTOR (103593941): regulatory-associated protein of mTOR [K07204]
- EIF4EBP1 (103606198): eukaryotic translation initiation factor 4E-binding protein 1 [K07205]
- TSC1 (103582022): hamartin [K07206]
- TSC2 (103597845): tuberin isoform X1 [K07207]
- RHEB (103591559): GTP-binding protein Rheb [K07208]
- IKBKB (103589266): inhibitor of nuclear factor kappa-B kinase subunit beta [K07209; EC 2.7.11.10]
- STK11 (103586718): serine/threonine-protein kinase STK11 [K07298; EC 2.7.11.1]
- KRAS (103599501): GTPase KRas [K07827]
- NRAS (103589329): GTPase NRas [K07828]
- MLST8 (103597906): target of rapamycin complex subunit LST8 [K08266]
- RICTOR (103587100): rapamycin-insensitive companion of mTOR [K08267]
- DDIT4 (103598480): DNA damage-inducible transcript 4 protein [K08270]
- STRADA (103589232): STE20-related kinase adapter protein alpha isoform X1 [K08271]
- CAB39L (103588278): calcium-binding protein 39-like [K08272]
- 103604244: calcium-binding protein 39 [K08272]
- FLCN (103600027): folliculin [K09594]
- CLIP1 (103594264): CAP-Gly domain-containing linker protein 1 [K10421]
- TELO2 (103597535): telomere length regulation protein TEL2 homolog [K11137]
- SGK1 (103596668): serine/threonine-protein kinase Sgk1 isoform X1 [K13302; EC 2.7.11.1]
- SLC7A5 (103597227): solute carrier family 7 (L-type amino acid transporter), member 5 [K13780]
- SEC13 (103604683): protein transport protein SEC13 [K14004]
- 103581107: nucleoporin SEH1 [K14299]
- SEH1L (103610268): nucleoporin SEH1 [K14299]
- SLC38A9 (103590786): solute carrier family 38 (sodium-coupled neutral amino acid transporter), member 9 [K14995]
- RNF152 (103586299): E3 ubiquitin-protein ligase RNF152 [K15705; EC 2.3.2.27]
- LPIN2 (103587651): phosphatidate phosphatase LPIN2 [K15728; EC 3.1.3.4]
- LPIN3 (103589112): phosphatidate phosphatase LPIN3 [K15728; EC 3.1.3.4]
- LPIN1 (103601357): phosphatidate phosphatase LPIN1 [K15728; EC 3.1.3.4]
- IRS1 (103586161): insulin receptor substrate 1 [K16172]
- 103606300: proline-rich AKT1 substrate 1 isoform X1 [K16184]
- 103607895: proline-rich AKT1 substrate 1 [K16184]
- RRAGA (103596240): Ras-related GTP-binding protein A/B [K16185]
- 103601699: Ras-related GTP-binding protein A/B [K16185]
- RRAGB (103609601): Ras-related GTP-binding protein A/B [K16185]
- RRAGC (103584993): Ras-related GTP-binding protein C/D [K16186]
- RRAGD (103586079): Ras-related GTP-binding protein C/D [K16186]
- LAMTOR5 (103590906): ragulator complex protein LAMTOR5 [K16344]
- STRADB (103597786): STE20-related kinase adapter protein beta [K17532]
- PRKCB (103592574): protein kinase C beta type isoform X1 [K19662; EC 2.7.11.13]
- 103583388: protein kinase C gamma type [K19663; EC 2.7.11.13]
- PRKCG (103599669): protein kinase C gamma type [K19663; EC 2.7.11.13]
- GRB10 (103588247): growth factor receptor-bound protein 10 [K20064]
- SESN2 (103603035): sestrin 2 [K20394]
- TBC1D7 (103589139): TBC1 domain family member 7 [K20396]
- LAMTOR1 (103585877): ragulator complex protein LAMTOR1 [K20397]
- LAMTOR2 (103588892): ragulator complex protein LAMTOR2 [K20398]
- LAMTOR4 (103605756): ragulator complex protein LAMTOR4 [K20399]
- FNIP1 (103590055): folliculin-interacting protein 1 [K20400]
- FNIP2 (103603791): folliculin-interacting protein 2 [K20401]
- 103597978: DEP domain-containing mTOR-interacting protein [K20402]
- TTI1 (103592717): TELO2-interacting protein 1 homolog [K20403]
- DEPDC5 (103585452): SEA/GATOR complex protein SEA1/DEPDC5 [K20404]
- NPRL2 (103593701): nitrogen permease regulator 2 [K20405]
- NPRL3 (103602847): nitrogen permease regulator 3 [K20406]
- MIOS (103606980): SEA/GATOR complex protein SEA4/MIOS [K20407]
- WDR24 (103595710): SEA/GATOR complex protein SEA2/WDR24 [K20408]
- 103608651: SEA/GATOR complex protein SEA3/WDR59 [K20409]
- MAPKAP1 (103588303): target of rapamycin complex 2 subunit MAPKAP1/AVO1 [K20410]
- PRR5 (103597037): proline-rich protein 5 [K20411]
- PRR5L (103610548): proline-rich protein 5 [K20411]
- ULK1 (103592037): serine/threonine-protein kinase ULK1 [K21357; EC 2.7.11.1]
- CASTOR1 (103589401): cytosolic arginine sensor for mTORC1 subunit 1 [K23080]
- CASTOR2 (103607820): cytosolic arginine sensor for mTORC1 subunit 2 [K23081]

The pathway described above: mTOR signaling pathway - Galeopterus variegatus (Sunda flying lemur)
KEGG pathway gvr04150
Class: Environmental Information Processing > Signal transduction

The mammalian (mechanistic) target of rapamycin (mTOR) is a highly conserved serine/threonine protein kinase, which exists in two complexes termed mTOR complex 1 (mTORC1) and 2 (mTORC2). mTORC1 contains mTOR, Raptor, PRAS40, Deptor, mLST8, Tel2 and Tti1. mTORC1 is activated by the presence of growth factors, amino acids, energy status, stress and oxygen levels to regulate several biological processes, including lipid metabolism, autophagy, protein synthesis and ribosome biogenesis. On the other hand, mTORC2, which consists of mTOR, mSin1, Rictor, Protor, Deptor, mLST8, Tel2 and Tti1, responds to growth factors and controls cytoskeletal organization, metabolism and survival.
